Organism: Ostreococcus lucimarinus
Source: MapMan bin assignment (Mercator4 X4, Ensembl Plants 39)

Carbamoyl phosphate synthetase dimer (2):
PYR1L PYR1S

Ornithine carbamoyltransferase (1):
OTC1

Argininosuccinate synthetase (1):
OSTLU_19853

Argininosuccinate lyase (1):
- OSTLU_26950 (predicted protein)

MapMan bin: Amino acid metabolism > biosynthesis > glutamate family > glutamate-derived amino acids > arginine
Identifier: 4.1.1.1.2
Parent bin: Amino acid metabolism > biosynthesis > glutamate family > glutamate-derived amino acids
Child terms with annotated genes: Amino acid metabolism > biosynthesis > glutamate family > glutamate-derived amino acids > arginine > carbamoyl phosphate synthetase dimer (2); Amino acid metabolism > biosynthesis > glutamate family > glutamate-derived amino acids > arginine > ornithine carbamoyltransferase (1); Amino acid metabolism > biosynthesis > glutamate family > glutamate-derived amino acids > arginine > argininosuccinate synthetase (1); Amino acid metabolism > biosynthesis > glutamate family > glutamate-derived amino acids > arginine > argininosuccinate lyase (1)
